Monobactam biosynthesis - Methanomethylophilus alvi
KEGG pathway max00261
Organism: Methanomethylophilus alvi (Prokaryotes > Archaea > Thermoplasmatota > Methanomethylophilus)
The steps and any description are KEGG's general ones. This genome's genes are matched to them by orthology.
Class: Metabolism > Biosynthesis of other secondary metabolites

[Reactions]
L-Aspartate => 4-Phospho-L-aspartate. ATP + L-Aspartate <=> ADP + 4-Phospho-L-aspartate (R00480, EC 2.7.2.4). Catalysed by aspartate kinase: MMALV_15030.
Pyruvate + L-Aspartate 4-semialdehyde => (2S,4S)-4-Hydroxy-2,3,4,5-tetrahydrodipicolinate. L-Aspartate 4-semialdehyde + Pyruvate <=> (2S,4S)-4-Hydroxy-2,3,4,5-tetrahydrodipicolinate + H2O (R10147, EC 4.3.3.7). Catalysed by 4-hydroxy-tetrahydrodipicolinate synthase: MMALV_15000.
(2S,4S)-4-Hydroxy-2,3,4,5-tetrahydrodipicolinate => 2,3,4,5-Tetrahydrodipicolinate. 2,3,4,5-Tetrahydrodipicolinate + NAD+ + H2O <=> (2S,4S)-4-Hydroxy-2,3,4,5-tetrahydrodipicolinate + NADH + H+ (R04198, EC 1.17.1.8). Catalysed by 4-hydroxy-tetrahydrodipicolinate reductase: MMALV_08600.
(2S,4S)-4-Hydroxy-2,3,4,5-tetrahydrodipicolinate => 2,3,4,5-Tetrahydrodipicolinate. 2,3,4,5-Tetrahydrodipicolinate + NADP+ + H2O <=> (2S,4S)-4-Hydroxy-2,3,4,5-tetrahydrodipicolinate + NADPH + H+ (R04199, EC 1.17.1.8). Catalysed by 4-hydroxy-tetrahydrodipicolinate reductase: MMALV_08600.

[Other genes on the map]
MMALV_04960: Aspartate-semialdehyde dehydrogenase [K00133; EC 1.2.1.11]
